Organism: Ogataea arabinofermentans. Proteins placed by automatic annotation (unreviewed entries).

Sub-pathway: 5-aminolevulinate from glycine
Step 1 of 1: 5-aminolevulinate synthase (EC 2.3.1.37). Genes: CANARDRAFT_10216 (A0A1E4STJ0)
  succinyl-CoA + glycine + H(+) = 5-aminolevulinate + CO2 + CoA [RHEA:12921]

Sub-pathway: coproporphyrinogen-III from 5-aminolevulinate
Step 1 of 4: porphobilinogen synthase (EC 4.2.1.24). Genes: CANARDRAFT_8855 (A0A1E4SXF5)
  2 5-aminolevulinate = porphobilinogen + 2 H2O + H(+) [RHEA:24064]
Step 2 of 4: hydroxymethylbilane synthase (EC 2.5.1.61). Genes: CANARDRAFT_29315 (A0A1E4SXB9)
  4 porphobilinogen + H2O = hydroxymethylbilane + 4 NH4(+) [RHEA:13185]
Step 4 of 4: uroporphyrinogen decarboxylase (EC 4.1.1.37). Genes: CANARDRAFT_178364 (A0A1E4SSW0)
  uroporphyrinogen III + 4 H(+) = coproporphyrinogen III + 4 CO2 [RHEA:19865]
  uroporphyrinogen I + 4 H(+) = coproporphyrinogen I + 4 CO2 [RHEA:31239]

Sub-pathway: protoporphyrin-IX from protoporphyrinogen-IX
Step 1 of 1: protoporphyrinogen oxidase (EC 1.3.3.4). Genes: CANARDRAFT_232149 (A0A1E4T3Z2)
  protoporphyrinogen IX + 3 O2 = protoporphyrin IX + 3 H2O2 [RHEA:25576]

Not placed at a step:
Other members. Genes: CANARDRAFT_8457 (A0A1E4SYA1), CANARDRAFT_8108 (A0A1E4SZN0)

Pathway: protoporphyrin-IX biosynthesis (porphyrin-containing compound metabolism) in Ogataea arabinofermentans.
